One subsystem of Gut microbiome atlas model msp_0917, a genome-scale metabolic model of unclassified Clostridiales 5 (metagenomic species pangenome msp_0917): 28 reactions.
The model file names no subsystems; reactions are grouped by the subsystem or pathway that their identifiers have in BiGG, VMH, KEGG or MetaCyc, so a group may be only a fragment of its pathway.

- Adenosine + Homocysteine => H2O + S-Adenosyl-homocysteine in the cytosol. S-Adenosyl-L-homocysteine hydrolase (EC 3.3.1.1), no gene assigned.
- H2O + S-Adenosyl-homocysteine <=> Adenine + S-Ribosylhomocysteine in the cytosol. S-Adenosyl-L-homocysteine homocysteinylribohydrolase (EC 3.2.2.9), no gene assigned.
- H2O + 5-Methylthioadenosine <=> Adenine + 5-Methylthio-D-ribose in the cytosol. Methylthioadenosine methylthioribohydrolase (EC 3.2.2.16, 3.2.2.9), no gene assigned.
- Phosphate + H+ + 5-Methylthioadenosine <=> Adenine + methylthioribose-1-phosphate in the cytosol. 5'-Methylthioadenosine:orthophosphate (EC 2.4.2.28), no gene assigned.
- methylthioribose-1-phosphate <=> methylthioribulose-1-phosphate in the cytosol. 5-Methylthio-5-deoxy-D-ribose-1-phosphate ketol-isomerase (EC 5.3.1.23), no gene assigned.
- methylthioribulose-1-phosphate => H2O + 2,3-diketo5-methylthio-1-phosphopentane in the cytosol. S-Methyl-5-thio-D-ribulose-1-phosphate hydro-lyase (EC 4.2.1.109), no gene assigned.
- 2,3-diketo5-methylthio-1-phosphopentane <=> H+ + 2-Hydroxy-3-keto-5-methylthiopentenyl-1-phosphate in the cytosol. 2,3-diketo-5-methylthiopentyl-1-phosphate enolase (EC 3.1.3.77), no gene assigned.
- H2O + 2-Hydroxy-3-keto-5-methylthiopentenyl-1-phosphate => Phosphate + H+ + 1,2-dihydroxy-3-keto-5-methylthiopentene in the cytosol. 2-hydroxy-3-keto-5-methylthiopentenyl-1-phosphate phophatase (EC 3.1.3.77), no gene assigned.
- O2 + 1,2-dihydroxy-3-keto-5-methylthiopentene => Formate + H+ + 4-methylthio 2-oxobutyrate in the cytosol. 1,2-dihydroxy-5-(methylthio)pent-1-en-3-one:oxygen oxidoreductase (EC 1.13.11.54), no gene assigned.
- L-Glutamate + 4-methylthio 2-oxobutyrate <=> 2-Oxoglutarate + L-Methionine in the cytosol. 2-keto-4-methylthiobutyrate transamination (EC 2.6.1.5, 2.6.1.57), no gene assigned.
- 2-Oxoglutarate + L-Cysteine <=> L-Glutamate + Mercaptopyruvate in the cytosol. L-Cysteine:2-oxoglutarate aminotransferase (EC 2.6.1.3, 2.6.1.1), no gene assigned.
- 2-Oxoglutarate + L-Cysteate <=> L-Glutamate + 3-Sulfopyruvate in the cytosol. L-Cysteate:2-oxoglutarate aminotransferase (EC 2.6.1.1), no gene assigned.
- L-Glutamate + 3-Sulfinopyruvate => 2-Oxoglutarate + 3-Sulfinoalanine in the cytosol. 3-Sulfino-L-alanine:2-oxoglutarate aminotransferase (EC 2.6.1.1), no gene assigned.
- NADH + H+ + 3-Sulfopyruvate => NAD + (S)-3-Sulfolactate in the cytosol. (R)-2-Hydroxyacid:NAD+ oxidoreductase (EC 1.1.1.272), no gene assigned.
- NADH + H+ + Mercaptopyruvate => NAD + 3-Mercaptolactate in the cytosol. 3-Mercaptolactate:NAD+ oxidoreductase (EC 1.1.1.27), no gene assigned.
- H2O + ATP + L-Methionine <=> Phosphate + PPi + S-Adenosyl-L-methionine in the cytosol. ATP:L-methione S-adenosyltransferase (EC 2.5.1.6), no gene assigned.
- S-Adenosyl-L-methionine + H+ => CO2 + S-Adenosylmethioninamine in the cytosol. S-Adenosyl-L-methionine carboxy-lyase (EC 4.1.1.50), no gene assigned.
- Putrescine + S-Adenosylmethioninamine => H+ + 5-Methylthioadenosine + Spermidine in the cytosol. S-Adenosylmethioninamine:putrescine 3-aminopropyltransferase (EC 2.5.1.16), no gene assigned.
- S-Adenosyl-L-methionine + DNA cytosine => S-Adenosyl-homocysteine + H+ + DNA 5-methylcytosine in the cytosol. S-Adenosyl-L-methionine:DNA (cytosine-5-)-methyltransferase (EC 2.1.1.37), no gene assigned.
- Acetyl-CoA + L-Serine => CoA + O-Acetyl-L-serine in the cytosol. serine O-acetyltransferase (EC 2.3.1.30), no gene assigned.
- H2S + O-Acetyl-L-serine => Acetate + H+ + L-Cysteine in the cytosol. O3-Acetyl-L-serine acetate-lyase (adding hydrogen sulfide) (EC 2.5.1.47, 2.5.1.65, 4.2.99.8), no gene assigned.
- H2O + L-Cysteine => NH3 + Pyruvate + H2S in the cytosol. L-Cysteine L-homocysteine-lyase (deaminating) (EC 4.1.99.1, 4.4.1.1, 4.4.1.8), no gene assigned.
- H2O + L-Cystine <=> NH3 + Pyruvate + Thiocysteine in the cytosol. L-Cystine Lysteine-lyase (deaminating) (EC 4.4.1.1, 4.4.1.8), no gene assigned.
- O2 + L-Cysteine => H+ + 3-Sulfinoalanine in the cytosol. L-Cysteine:oxygen oxidoreductase (EC 1.13.11.20), no gene assigned.
- L-Serine <=> H2O + Dehydroalanine in the cytosol. L-Serine hydro-lyase (deaminating) (EC 4.3.1.17), no gene assigned.
- 5-Methyltetrahydrofolate + Homocysteine => L-Methionine + Tetrahydrofolate in the cytosol. 5-Methyltetrahydrofolate:L-homocysteine S-methyltransferase (EC 2.1.1.13, 2.1.1.14), no gene assigned.
- H2O + D-Cysteine => NH3 + Pyruvate + H2S in the cytosol. D-Cysteine sulfide-lyase (deaminating) (EC 4.4.1.15), no gene assigned.
- H2O + L-Cysteate => NH3 + Pyruvate + Sulfite in the cytosol. L-cysteate bisulfite-lyase (deaminating) (EC 4.4.1.25), no gene assigned.

Subsystem: Cysteine and methionine metabolism